One subsystem of EMBL GEMs Streptomyces purpureus KA281, a genome-scale metabolic model of Streptomyces purpureus KA281: 13 reactions and 20 genes.
The model file names no subsystems; reactions are grouped by the subsystem or pathway that their identifiers have in BiGG, VMH, KEGG or MetaCyc, so a group may be only a fragment of its pathway.

- L-Aspartate + ATP ⇌ 4-Phospho-L-aspartate + ADP in the cytosol. Aspartate kinase (EC 2.7.2.4), encoded by WP_019888242.1.
- L-Aspartate 4-semialdehyde + NADP+ + Phosphate ⇌ 4-Phospho-L-aspartate + H+ + NADPH in the cytosol. Aspartate-semialdehyde dehydrogenase (EC 1.2.1.11), encoded by WP_019886321.1 or WP_019888243.1.
- L-Allo-threonine + NADP+ ⇌ L-2-Amino-3-oxobutanoate + H+ + NADPH in the cytosol. L-allo-threonine dehydrogenase (EC 1.1.1.381), encoded by WP_019888520.1.
- L-Homoserine + NADP+ ⇌ L-Aspartate 4-semialdehyde + H+ + NADPH in the cytosol. Homoserine dehydrogenase (NADPH) (EC 1.1.1.3), encoded by WP_019889487.1.
- L-Aspartate 4-semialdehyde + Pyruvate → 2,3-Dihydrodipicolinate + H+ + 2 H2O in the cytosol. Dihydrodipicolinate synthase, encoded by WP_019889897.1 or WP_019891274.1.
- 2,3-Dihydrodipicolinate + H+ + NADPH → NADP+ + 2,3,4,5-Tetrahydrodipicolinate in the cytosol. Dihydrodipicolinate reductase (NADPH) (EC 1.3.1.26), encoded by WP_019889892.1.
- H2O + Succinyl-CoA + 2,3,4,5-Tetrahydrodipicolinate → CoA + N-Succinyl-2-L-amino-6-oxoheptanedioate in the cytosol. Tetrahydrodipicolinate succinylase (EC 2.3.1.117), encoded by WP_019885314.1.
- 2-Oxoglutarate + N-Succinyl-LL-2,6-diaminoheptanedioate ⇌ L-Glutamate + N-Succinyl-2-L-amino-6-oxoheptanedioate in the cytosol. Succinyldiaminopimelate transaminase (EC 2.6.1.17), encoded by WP_019888156.1 or WP_028797937.1.
- ATP + L-Homoserine → ADP + H+ + O-Phospho-L-homoserine in the cytosol. Homoserine kinase (EC 2.7.1.39), encoded by WP_019889489.1.
- H2O + O-Phospho-L-homoserine → Phosphate + L-Threonine in the cytosol. Threonine synthase (EC 4.2.3.1), encoded by WP_019887402.1 or WP_019889488.1.
- H2O + N-Succinyl-LL-2,6-diaminoheptanedioate → LL-2,6-Diaminoheptanedioate + Succinate in the cytosol. Succinyl-diaminopimelate desuccinylase (EC 3.5.1.18), encoded by WP_019889204.1.
- LL-2,6-Diaminoheptanedioate ⇌ Meso-2,6-Diaminoheptanedioate in the cytosol. Diaminopimelate epimerase (EC 5.1.1.7), encoded by WP_019889949.1.
- Meso-2,6-Diaminoheptanedioate + H+ → CO2 + L-Lysine in the cytosol. Diaminopimelate decarboxylase (EC 4.1.1.20), encoded by WP_019886926.1 or WP_019889486.1 or WP_019891377.1 or WP_028798230.1.

Genes: WP_019886321.1, WP_019888243.1, WP_019888242.1, WP_019888520.1, WP_019886926.1, WP_019889486.1, WP_019891377.1, WP_028798230.1, WP_019889949.1, WP_019889892.1, WP_019889897.1, WP_019891274.1, WP_019889487.1, WP_019889489.1, WP_019889204.1, WP_019888156.1, WP_028797937.1, WP_019885314.1, WP_019887402.1, WP_019889488.1

Subsystem: Threonine and Lysine Metabolism